Organism: Azospirillum thermophilum. Proteins placed by automatic annotation (unreviewed entries).

Member. Genes: hypF (DEW08_27485, A0A2S2CZ12)
  C-terminal L-cysteinyl-[HypE protein] + carbamoyl phosphate + ATP + H2O = C-terminal S-carboxamide-L-cysteinyl-[HypE protein] + AMP + phosphate + diphosphate + H(+) [RHEA:55636]

Pathway: [NiFe] hydrogenase maturation (protein modification) in Azospirillum thermophilum.
